# Phytohormone action > gibberellin > biosynthesis > ent-kaurenoic acid oxidase

Organism: Fragaria vesca
Source: MapMan bin assignment (PLAZA 5.0)

Genes assigned to this bin (2):
- FvH4_2g40650
- FvH4_2g22670

Identifier: 11.6.1.4
Parent bin: Phytohormone action > gibberellin > biosynthesis
